Amino acid metabolism > degradation > branched-chain amino acid > acyl-CoA dehydrogenase oxidation > ETF electron transfer flavoprotein heterodimer
Brassica rapa, MapMan bin assignment (PLAZA 5.0)

Identifier: 4.2.7.8.1
Parent bin: Amino acid metabolism > degradation > branched-chain amino acid > acyl-CoA dehydrogenase oxidation
Child terms with annotated genes: Amino acid metabolism > degradation > branched-chain amino acid > acyl-CoA dehydrogenase oxidation > ETF electron transfer flavoprotein heterodimer > subunit alpha (1); Amino acid metabolism > degradation > branched-chain amino acid > acyl-CoA dehydrogenase oxidation > ETF electron transfer flavoprotein heterodimer > subunit beta (1)

Amino acid metabolism > degradation > branched-chain amino acid > acyl-CoA dehydrogenase oxidation > ETF electron transfer flavoprotein heterodimer > subunit alpha (1):
BraA08t32341Z

Amino acid metabolism > degradation > branched-chain amino acid > acyl-CoA dehydrogenase oxidation > ETF electron transfer flavoprotein heterodimer > subunit beta (1):
BraA09t37652Z
